Phosphatidylinositol phosphate biosynthesis in Enemella evansiae

Class: Phospholipid metabolism. Proteins placed by automatic annotation (unreviewed entries).

Member. Genes: CGZ94_15995 (A0A255G3K5)
  1,2-di-(9Z-octadecenoyl)-sn-glycero-3-cytidine-5'-diphosphate + 1D-myo-inositol 3-phosphate = 1,2-di-(9Z-octadecenoyl)-sn-glycero-3-phospho-(1D-myo-inositol-3-phosphate) + CMP + H(+) [RHEA:61216]
  a CDP-1,2-diacyl-sn-glycerol + 1D-myo-inositol 3-phosphate = a 1,2-diacyl-sn-glycero-3-phospho-(1D-myo-inositol-3-phosphate) + CMP + H(+) [RHEA:60504]
